Organism: Corynebacterium pelargi. Proteins placed by automatic annotation (unreviewed entries).

Other members. Genes: aftA (CPELA_00620, A0A410W5X2)

Pathway: cell wall polysaccharide biosynthesis (cell wall biogenesis) in Corynebacterium pelargi.
